# Protein homeostasis > protein quality control > ribosome-associated chaperone activities > NAC chaperone heterodimer

Organism: Oropetium thomaeum
Source: MapMan bin assignment (PLAZA 5.0)

Protein homeostasis > protein quality control > ribosome-associated chaperone activities > NAC chaperone heterodimer > subunit alpha (5):
Ot_Chr4_gn34995, Ot_Chr5_gn35969, Ot_Chr5_gn35970, Ot_Chr4_gn35343, Ot_Chr4_gn34998

Protein homeostasis > protein quality control > ribosome-associated chaperone activities > NAC chaperone heterodimer > subunit beta (3):
Ot_Chr1_gn30603, Ot_Chr4_gn35364, Ot_Chr6_g01551

Identifier: 19.1.2.1
Parent bin: Protein homeostasis > protein quality control > ribosome-associated chaperone activities
Child terms with annotated genes: Protein homeostasis > protein quality control > ribosome-associated chaperone activities > NAC chaperone heterodimer > subunit alpha (5); Protein homeostasis > protein quality control > ribosome-associated chaperone activities > NAC chaperone heterodimer > subunit beta (3)
